Quorum sensing - Microbacterium maritypicum
KEGG pathway mliq02024
Organism: Microbacterium maritypicum (Prokaryotes > Bacteria > Actinomycetota > Microbacterium)
The steps and any description are KEGG's general ones. This genome's genes are matched to them by orthology.
Class: Cellular Processes > Cellular community - prokaryotes

Genes:
NMQ05_07105: 3-deoxy-7-phosphoheptulonate synthase class II [K01626; EC 2.5.1.54]
NMQ05_10630: chorismate-binding protein [K13063; EC 2.6.1.86]
NMQ05_01635: response regulator [K07667]
NMQ05_10965: glutamate decarboxylase [K01580; EC 4.1.1.15]
NMQ05_10955: amino acid permease [K20265]
NMQ05_03705: ABC transporter substrate-binding protein [K02055]
NMQ05_15380: extracellular solute-binding protein [K02055]
NMQ05_18105: extracellular solute-binding protein [K02055]
NMQ05_03695: ABC transporter permease subunit [K02053]
NMQ05_15370: ABC transporter permease [K02053]
NMQ05_18115: ABC transporter permease [K02053]
NMQ05_03700: ABC transporter permease [K02054]
NMQ05_15375: ABC transporter permease [K02054]
NMQ05_18110: ABC transporter permease [K02054]
NMQ05_03690: ABC transporter ATP-binding protein [K02052]
NMQ05_15385: ABC transporter ATP-binding protein [K02052]
NMQ05_18120: ABC transporter ATP-binding protein [K02052]
NMQ05_05220: ABC transporter substrate-binding protein [K01999]
NMQ05_05920: ABC transporter substrate-binding protein [K01999]
NMQ05_05240: branched-chain amino acid ABC transporter permease [K01997]
NMQ05_05915: branched-chain amino acid ABC transporter permease [K01997]
NMQ05_05235: branched-chain amino acid ABC transporter permease [K01998]
NMQ05_05910: ATP-binding cassette domain-containing protein [K01995]
NMQ05_05230: ABC transporter ATP-binding protein [K01995]
NMQ05_05225: ABC transporter ATP-binding protein [K01996]
NMQ05_05905: ATP-binding cassette domain-containing protein [K01996]
NMQ05_04965: long-chain-fatty-acid--CoA ligase [K01897; EC 6.2.1.3]
NMQ05_07095: AMP-dependent synthetase/ligase [K01897; EC 6.2.1.3]
NMQ05_09495: long-chain-fatty-acid--CoA ligase [K01897; EC 6.2.1.3]
NMQ05_17070: AMP-dependent synthetase/ligase [K01897; EC 6.2.1.3]
NMQ05_17500: GTP cyclohydrolase II [K01497; EC 3.5.4.25]
NMQ05_12735: formylglycine-generating enzyme family protein [K20333]
ribD (NMQ05_12345): bifunctional diaminohydroxyphosphoribosylaminopyrimidine deaminase/5-amino-6-(5-phosphoribosylamino)uracil reductase RibD [K11752; EC 3.5.4.26, 1.1.1.193]
NMQ05_13580: DMT family transporter [K09936]
NMQ05_11860: ABC transporter substrate-binding protein [K15580]
NMQ05_11855: ABC transporter permease [K15581]
NMQ05_11850: ABC transporter permease [K15582]
NMQ05_11845: ABC transporter ATP-binding protein [K10823]
NMQ05_01785: ABC transporter substrate-binding protein [K02035]
NMQ05_03915: ABC transporter substrate-binding protein [K02035]
NMQ05_07610: ABC transporter substrate-binding protein [K02035]
NMQ05_11080: ABC transporter substrate-binding protein [K02035]
NMQ05_11900: ABC transporter substrate-binding protein [K02035]
NMQ05_12700: ABC transporter substrate-binding protein [K02035]
NMQ05_12820: TIGR04028 family ABC transporter substrate-binding protein [K02035]
NMQ05_16545: ABC transporter substrate-binding protein [K02035]
NMQ05_17960: ABC transporter substrate-binding protein [K02035]
NMQ05_18025: ABC transporter substrate-binding protein [K02035]
NMQ05_01800: ABC transporter permease [K02033]
NMQ05_03920: ABC transporter permease [K02033]
NMQ05_07615: ABC transporter permease [K02033]
NMQ05_11085: ABC transporter permease [K02033]
NMQ05_11895: ABC transporter permease [K02033]
NMQ05_12520: ABC transporter permease [K02033]
NMQ05_12695: ABC transporter permease [K02033]
NMQ05_12815: ABC transporter permease [K02033]
NMQ05_16540: ABC transporter permease [K02033]
NMQ05_17675: ABC transporter permease [K02033]
NMQ05_17955: ABC transporter permease [K02033]
NMQ05_18030: ABC transporter permease [K02033]
NMQ05_01805: ABC transporter permease [K02034]
NMQ05_03925: ABC transporter permease [K02034]
NMQ05_07620: ABC transporter permease [K02034]
NMQ05_11090: ABC transporter permease [K02034]
NMQ05_11890: ABC transporter permease [K02034]
NMQ05_12690: ABC transporter permease [K02034]
NMQ05_12810: ABC transporter permease [K02034]
NMQ05_16535: ABC transporter permease [K02034]
NMQ05_17670: dipeptide/oligopeptide/nickel ABC transporter permease/ATP-binding protein [K02031]
NMQ05_17950: ABC transporter permease [K02034]
NMQ05_18035: ABC transporter permease [K02034]
NMQ05_01790: ABC transporter ATP-binding protein [K02031]
NMQ05_03930: ABC transporter ATP-binding protein [K02031]
NMQ05_07625: ABC transporter ATP-binding protein [K02031]
NMQ05_11095: ABC transporter ATP-binding protein [K02031]
NMQ05_11885: ABC transporter ATP-binding protein [K02031]
NMQ05_12685: ABC transporter ATP-binding protein [K02031]
NMQ05_12805: ABC transporter ATP-binding protein [K02031]
NMQ05_16505: ABC transporter ATP-binding protein [K02031]
NMQ05_17945: ABC transporter ATP-binding protein [K02031]
NMQ05_18040: ABC transporter ATP-binding protein [K02031]
NMQ05_17665: ATP-binding cassette domain-containing protein [K02032]
NMQ05_17940: ABC transporter ATP-binding protein [K02032]
NMQ05_15110: YidC/Oxa1 family membrane protein insertase [K03217]
yidC (NMQ05_18225): membrane protein insertase YidC [K03217]
secE (NMQ05_14260): preprotein translocase subunit SecE [K03073]
secG (NMQ05_07480): preprotein translocase subunit SecG [K03075]
secY (NMQ05_14500): preprotein translocase subunit SecY [K03076]
NMQ05_08695: preprotein translocase subunit YajC [K03210]
secA (NMQ05_11265): preprotein translocase subunit SecA [K03070; EC 7.4.2.8]
ftsY (NMQ05_09750): signal recognition particle-docking protein FtsY [K03110]
ffh (NMQ05_09725): signal recognition particle protein [K03106; EC 3.6.5.4]
NMQ05_18125: hypothetical protein [K01114; EC 3.1.4.3]
